Clusters of the STRING functional association network
Organism: Nicotiana tabacum

Formation of cytoplasmic translation initiation complex: LOC107760201, LOC107760783, LOC107760667, LOC107761510, LOC107763254, LOC107765783, LOC107766223, LOC107767397, LOC107767811, LOC107769716, LOC107771174, LOC107772715, LOC107777604, LOC107780869, LOC107781598, LOC107781861, LOC107782025, LOC107782623, LOC107786562, LOC107786728, LOC107787937, LOC107788656, LOC107789133, LOC107789396, LOC107789758, LOC107791447, LOC107796445, LOC107799095, LOC107799143, LOC107800674, LOC107800650, LOC107800825, LOC107801165, LOC107801330, LOC107805315, LOC107805325, LOC107805884, LOC107806139, LOC107806301, LOC107806523, LOC107813351, LOC107813604, LOC107813603, LOC107815465, LOC107816022, LOC107817529, LOC107818117, LOC107819820, LOC107821434, LOC107822476, LOC107825776, LOC107828315, LOC107828677, LOC107829260, LOC107831054, LOC107831796, LOC107832218, TIF3B1, TIF3A1
Blue light photoreceptor activity, and Phytochrome: LOC107797310, LOC107811264, LOC107820217, LOC107827766, LOC107830603, PHYB, PHYA1
Eukaryotic 43S preinitiation complex: LOC107760201, LOC107760783, LOC107760667, LOC107761510, LOC107763254, LOC107765783, LOC107766223, LOC107767397, LOC107767811, LOC107771174, LOC107772715, LOC107777604, LOC107780869, LOC107781598, LOC107781861, LOC107782025, LOC107782623, LOC107786562, LOC107786728, LOC107787937, LOC107788656, LOC107789133, LOC107789396, LOC107791447, LOC107796445, LOC107799143, LOC107800650, LOC107800825, LOC107801165, LOC107801330, LOC107805315, LOC107805325, LOC107805884, LOC107806139, LOC107806301, LOC107806523, LOC107813351, LOC107813604, LOC107813603, LOC107815465, LOC107816022, LOC107817529, LOC107819820, LOC107821434, LOC107822476, LOC107825776, LOC107828315, LOC107828677, LOC107829260, LOC107831054, LOC107831796, LOC107832218, TIF3B1, TIF3A1
PAS fold, and Transcription factor PIF3-like: LOC107767359, LOC107778992, LOC107784593, LOC107795081, LOC107812152, LOC107819366, LOC107827926
Eukaryotic 43S preinitiation complex: LOC107760201, LOC107760783, LOC107760667, LOC107763254, LOC107765783, LOC107766223, LOC107767397, LOC107767811, LOC107771174, LOC107772715, LOC107777604, LOC107780869, LOC107781598, LOC107782025, LOC107782623, LOC107786562, LOC107786728, LOC107787937, LOC107788656, LOC107789133, LOC107789396, LOC107791447, LOC107796445, LOC107799143, LOC107800650, LOC107800825, LOC107801165, LOC107801330, LOC107805315, LOC107805325, LOC107805884, LOC107806139, LOC107806301, LOC107813351, LOC107813604, LOC107813603, LOC107815465, LOC107816022, LOC107817529, LOC107821434, LOC107822476, LOC107828315, LOC107829260, LOC107831054, LOC107831796, LOC107832218, TIF3B1, TIF3A1
Circadian rhythm - plant: LOC107759873, LOC107766207, LOC107774540, LOC107775221, LOC107775222, LOC107783380, LOC107784760, LOC107786145, LOC107786372, LOC107787562, LOC107792788, LOC107801908, LOC107802838, LOC107818975, LOC107821341, LOC107826589
GIGANTEA, and Kelch repeat type 2: LOC107774540, LOC107775221, LOC107783380, LOC107784760, LOC107786372, LOC107792788, LOC107801908, LOC107802838, LOC107818975, LOC107821341
Kelch repeat type 2, and GIGANTEA: LOC107775221, LOC107784760, LOC107786372, LOC107802838, LOC107818975
Eukaryotic 43S preinitiation complex: LOC107760201, LOC107760783, LOC107760667, LOC107763254, LOC107765783, LOC107766223, LOC107767397, LOC107767811, LOC107772715, LOC107777604, LOC107780869, LOC107781598, LOC107782025, LOC107782623, LOC107786562, LOC107788656, LOC107789133, LOC107789396, LOC107791447, LOC107796445, LOC107799143, LOC107800650, LOC107800825, LOC107801330, LOC107805325, LOC107805884, LOC107806139, LOC107806301, LOC107813604, LOC107816022, LOC107817529, LOC107821434, LOC107822476, LOC107828315, LOC107829260, LOC107831054, LOC107831796, LOC107832218
Negative regulation of cellulose biosynthetic process, and GIGANTEA: LOC107774540, LOC107783380, LOC107792788, LOC107801908, LOC107821341
Eukaryotic 43S preinitiation complex: LOC107760783, LOC107760667, LOC107763254, LOC107765783, LOC107766223, LOC107767397, LOC107767811, LOC107772715, LOC107777604, LOC107780869, LOC107782025, LOC107782623, LOC107786562, LOC107788656, LOC107789133, LOC107789396, LOC107791447, LOC107796445, LOC107799143, LOC107800825, LOC107801330, LOC107805884, LOC107806139, LOC107806301, LOC107813604, LOC107816022, LOC107817529, LOC107821434, LOC107822476, LOC107828315, LOC107829260, LOC107831054, LOC107831796
Translation preinitiation complex: LOC107760783, LOC107760667, LOC107765783, LOC107767397, LOC107767811, LOC107780869, LOC107782025, LOC107782623, LOC107786562, LOC107788656, LOC107789396, LOC107791447, LOC107800825, LOC107805884, LOC107806139, LOC107813604, LOC107816022, LOC107817529, LOC107821434
Phytochrome A/B/C/D/E-like, histidine-kinase-related domain, and Transcription factor PIF3-like: LOC107773723, LOC107777857, LOC107780828, LOC107782401, LOC107791615
Eukaryotic 43S preinitiation complex: LOC107760783, LOC107760667, LOC107765783, LOC107767397, LOC107767811, LOC107782623, LOC107786562, LOC107788656, LOC107789396, LOC107805884, LOC107817529, LOC107821434
WD-repeat protein SPA1/2/3/4, and E3 ubiquitin-protein ligase COP1: LOC107773506, LOC107783433, LOC107788573, LOC107792543, LOC107816957, LOC107827325
Transcription factor LUX/BOA-like, and Protein EARLY FLOWERING 4: LOC107763213, LOC107772936, LOC107773606, LOC107774049, LOC107780180, LOC107780182, LOC107783968, LOC107783967, LOC107797680, LOC107801750, LOC107815099, LOC107815790, LOC107821427
Transcription factor LUX/BOA-like, and Protein EARLY FLOWERING 4: LOC107763213, LOC107773606, LOC107780182, LOC107783968, LOC107815099
Mixed, incl. Pyrimidine dimer repair, and Pregnenolone biosynthesis: LOC107762274, LOC107762531, LOC107764484, LOC107769568, LOC107770213, LOC107773193, LOC107782681, LOC107784114, LOC107786581, LOC107788282, LOC107790260, LOC107793292, LOC107800298, LOC107803548, LOC107806019, LOC107806543, LOC107807432, LOC107807363, LOC107820650, FHA1, VND7
Eukaryotic 43S preinitiation complex: LOC107767397, LOC107767811, LOC107786562, LOC107788656, LOC107789396, LOC107805884, LOC107821434
Photoreactive repair, and Pregnenolone biosynthesis: LOC107769568, LOC107782681, LOC107784114, LOC107786581, LOC107788282, LOC107800298, LOC107803548, LOC107806543, LOC107807432, LOC107807363, LOC107820650
DNA photolyase class 2, and Pregnenolone biosynthesis: LOC107769568, LOC107782681, LOC107803548, LOC107806543, LOC107807363, LOC107820650
DNA (6-4) photolyase activity, and Transcription regulator Fhl1/FHA1: LOC107762274, LOC107762531, LOC107764484, LOC107773193, LOC107790260, FHA1
Mixed, incl. Paraneoplastic encephalomyelitis antigen, and Gibberellin 20-oxidase activity: LOC107760080, LOC107774563, LOC107774644, LOC107792724, LOC107794627, LOC107795699, LOC107797420, LOC107814870, LOC107815931, LOC107825586
Paraneoplastic encephalomyelitis antigen, and WW domain: LOC107774644, LOC107792724, LOC107794627, LOC107795699, LOC107797420
Transcription factor BIM1/2/3, and Basic helix-loop-helix (bHLH) transcription factors ALC-like, plant: LOC107787571, LOC107793344, LOC107796159, LOC107806787, LOC107808718, LOC107830890
Peroxisome biogenesis factor 2, HC subclass-RING finger domain, and De-etiolated protein 1 Det1: LOC107783612, LOC107801117, LOC107817062, LOC107830005, kn1
B-box-type zinc finger: CIP1, LOC107762308, LOC107771491, LOC107779164, LOC107782278, LOC107782375, LOC107784766, LOC107786262, LOC107793240, LOC107795590, LOC107797424, LOC107797652, LOC107800368, LOC107805058, LOC107813335, LOC107818039, LOC107818998, LOC107820983, LOC107825257, LOC107828748, LOC107829475, LOC107830932
B-box-type zinc finger: CIP1, LOC107762308, LOC107771491, LOC107779164, LOC107782278, LOC107782375, LOC107786262, LOC107793240, LOC107795590, LOC107797424, LOC107797652, LOC107805058, LOC107813335, LOC107818039, LOC107818998, LOC107820983
B-box-type zinc finger: CIP1, LOC107762308, LOC107771491, LOC107782375, LOC107793240, LOC107795590, LOC107797424, LOC107797652, LOC107805058, LOC107813335, LOC107818998
RNA polymerase II-specific DNA-binding transcription factor binding, and Regulation of response to red or far red light: CIP1, LOC107762308, LOC107771491, LOC107795590, LOC107797424, LOC107818998
B-box-type zinc finger: LOC107782375, LOC107793240, LOC107797652, LOC107805058, LOC107813335
Mixed, incl. Protein phosphatase 2C family, and Dipeptidylpeptidase IV, N-terminal domain: LOC107758954, LOC107759407, LOC107759909, LOC107759824, LOC107761066, LOC107761261, LOC107761862, LOC107768111, LOC107770556, LOC107771588, LOC107772376, LOC107773965, LOC107773818, LOC107775358, LOC107775724, LOC107777538, LOC107778442, LOC107781241, LOC107782321, LOC107784618, LOC107785680, LOC107787188, LOC107789226, LOC107789286, LOC107790378, LOC107790411, LOC107790663, LOC107791329, LOC107792457, LOC107792605, LOC107798512, LOC107800225, LOC107800742, LOC107802548, LOC107803224, LOC107807186, LOC107810357, LOC107810844, LOC107811819, LOC107812902, LOC107814634, LOC107815254, LOC107815889, LOC107816200, LOC107816611, LOC107818193, LOC107818594, LOC107819254, LOC107821097, LOC107825379, LOC107825429, LOC107825683, LOC107825684, LOC107826074, LOC107826983, LOC107832784, DBP1
Mixed, incl. Sigma factor PP2C-like phosphatases, and Dipeptidylpeptidase IV, N-terminal domain: LOC107758954, LOC107759909, LOC107759824, LOC107761066, LOC107761261, LOC107772376, LOC107773965, LOC107773818, LOC107775358, LOC107777538, LOC107778442, LOC107781241, LOC107782321, LOC107784618, LOC107785680, LOC107789226, LOC107789286, LOC107790378, LOC107790663, LOC107791329, LOC107792457, LOC107792605, LOC107800742, LOC107802548, LOC107807186, LOC107810357, LOC107810844, LOC107811819, LOC107812902, LOC107814634, LOC107815254, LOC107816611, LOC107818193, LOC107818594, LOC107821097, LOC107825429, LOC107825683, LOC107825684, LOC107826074, LOC107826983, LOC107832784, DBP1
Mixed, incl. Regulation of NF-kappa B signaling, and Dipeptidylpeptidase IV, N-terminal domain: LOC107758954, LOC107759909, LOC107759824, LOC107761066, LOC107761261, LOC107772376, LOC107773965, LOC107775358, LOC107777538, LOC107778442, LOC107781241, LOC107782321, LOC107784618, LOC107785680, LOC107789226, LOC107789286, LOC107790378, LOC107790663, LOC107791329, LOC107792457, LOC107792605, LOC107800742, LOC107802548, LOC107810357, LOC107810844, LOC107811819, LOC107812902, LOC107815254, LOC107816611, LOC107818193, LOC107818594, LOC107821097, LOC107825429, LOC107825683, LOC107826074, LOC107832784, DBP1
Mixed, incl. Dipeptidylpeptidase IV, N-terminal domain, and Regulation of NF-kappa B signaling: LOC107758954, LOC107759909, LOC107759824, LOC107761066, LOC107761261, LOC107772376, LOC107773965, LOC107775358, LOC107777538, LOC107781241, LOC107782321, LOC107784618, LOC107785680, LOC107789226, LOC107789286, LOC107790378, LOC107790663, LOC107791329, LOC107792457, LOC107800742, LOC107810357, LOC107810844, LOC107811819, LOC107812902, LOC107815254, LOC107816611, LOC107818193, LOC107818594, LOC107821097, LOC107825683, LOC107826074, DBP1
Mixed, incl. Dipeptidylpeptidase IV, N-terminal domain, and Regulation of NF-kappa B signaling: LOC107758954, LOC107759909, LOC107759824, LOC107761066, LOC107761261, LOC107772376, LOC107773965, LOC107775358, LOC107781241, LOC107782321, LOC107789226, LOC107789286, LOC107790378, LOC107790663, LOC107791329, LOC107800742, LOC107810357, LOC107810844, LOC107812902, LOC107815254, LOC107816611, LOC107818193, LOC107818594, LOC107821097, LOC107825683, LOC107826074
Mixed, incl. Dipeptidylpeptidase IV, N-terminal domain, and Regulation of NF-kappa B signaling: LOC107758954, LOC107759909, LOC107759824, LOC107761261, LOC107773965, LOC107775358, LOC107782321, LOC107789226, LOC107789286, LOC107790378, LOC107790663, LOC107791329, LOC107800742, LOC107810357, LOC107815254, LOC107816611, LOC107818193, LOC107818594, LOC107821097, LOC107825683, LOC107826074
Mixed, incl. Centromere protein O, and Serine-threonine protein kinase 19: LOC107758954, LOC107759909, LOC107759824, LOC107773965, LOC107789226, LOC107790663, LOC107791329, LOC107816611, LOC107821097, LOC107826074
Mixed, incl. Centromere protein O, and Serine-threonine protein kinase 19: LOC107758954, LOC107759824, LOC107816611, LOC107821097, LOC107826074
Mixed, incl. Centromere protein O, and Serine-threonine protein kinase 19: LOC107759909, LOC107773965, LOC107789226, LOC107790663, LOC107791329
